A KEGG organism pathway
Organism: Mycoplasma crocodyli (Prokaryotes > Bacteria > Mycoplasmatota > Mycoplasma)
Derived from the reference map by orthology, which does not show that the pathway is active here.

## Reactions
Enzyme N6-(dihydrolipoyl)lysine => Enzyme N6-(lipoyl)lysine. Enzyme N6-(dihydrolipoyl)lysine + NAD+ <=> Enzyme N6-(lipoyl)lysine + NADH + H+ (R07618, EC 1.8.1.4). Catalysed by dihydrolipoyl dehydrogenase: lpdA (MCRO_0413).
(S)-Methylmalonate semialdehyde => Methylmalonate. (S)-Methylmalonate semialdehyde + NAD+ + H2O <=> Methylmalonate + NADH + H+ (R03869, EC 1.2.1.3). Catalysed by aldehyde dehydrogenase (NAD+): MCRO_0539.

This pathway is Valine, leucine and isoleucine degradation - Mycoplasma crocodyli.
KEGG pathway mcd00280
Class: Metabolism > Amino acid metabolism
